Haloarcula sp. NS06
===================

Carbohydrate-active enzymes of this genome, by CAZy family (locus or protein name [GenBank protein]).
Taxonomy ID: 3409688
Lineage: cellular organisms; Archaea; Methanobacteriati; Methanobacteriota; Stenosarchaea group; Halobacteria; Halobacteriales; Haloarculaceae; Haloarcula; unclassified Haloarcula
Glycoside Hydrolases (GH) in 13 proteins; GlycosylTransferases (GT) in 49 proteins; Polysaccharide Lyases (PL) in 2 proteins; Carbohydrate Esterases (CE) in 1 proteins; Carbohydrate-Binding Modules (CBM) in 1 proteins

GH3
  ACODNH_14985 [XWY77392.1]
GH13
  ACODNH_15225 [XWY77439.1]
  ACODNH_07225 (MalA) [XWY78955.1]
  ACODNH_08865 [XWY79254.1]
GH15
  ACODNH_01810 [XWY76406.1]
  ACODNH_08875 [XWY79256.1]
GH15+GH15
  ACODNH_07220 [XWY78954.1]
GH26
  ACODNH_18815 [XWY78100.1]
  ACODNH_18815 [XWY78100.1]
GH32
  ACODNH_04655 [XWY78489.1]
GH68
  ACODNH_04650 [XWY78488.1]
GH77
  ACODNH_07200 (MalQ) [XWY78951.1]
GH97+CBM35
  ACODNH_09620 [XWY79388.1]
GHnc
  ACODNH_06385 [XWY78804.1]
GT1
  ACODNH_00800 (fragment) [XWY76363.1]
  ACODNH_00805 (PssD) (fragment) [XWY76364.1]
GT2
  ACODNH_05020 [XWY78554.1]
  ACODNH_22880 [XWY80253.1]
  ACODNH_22065 [XWY80417.1]
  ACODNH_14040 [XWY77221.1]
  ACODNH_16490 (AglJ) [XWY77678.1]
  ACODNH_22045 [XWY80414.1]
  ACODNH_18785 [XWY78095.1]
  ACODNH_18785 [XWY78095.1]
  ACODNH_06360 [XWY78800.1]
  ACODNH_06360 [XWY78800.1]
  ACODNH_18285 [XWY78003.1]
  ACODNH_18285 [XWY78003.1]
  ACODNH_22930 [XWY80261.1]
  ACODNH_06615 [XWY78844.1]
  ACODNH_16440 (AglG) [XWY77668.1]
  ACODNH_18180 [XWY77983.1]
  ACODNH_22965 [XWY80266.1]
  ACODNH_18625 [XWY78067.1]
  ACODNH_21075 [XWY79941.1]
  ACODNH_23420 [XWY80345.1]
  ACODNH_18310 [XWY78008.1]
  ACODNH_00820 (fragment) [XWY76367.1]
  ACODNH_00810 (fragment) [XWY76365.1]
GT4
  ACODNH_22920 [XWY80259.1]
  ACODNH_00795 [XWY76362.1]
  ACODNH_05015 [XWY78553.1]
  ACODNH_18900 [XWY78115.1]
  ACODNH_22075 (fragment) [XWY80419.1]
  ACODNH_18795 [XWY78097.1]
  ACODNH_18940 [XWY78121.1]
  ACODNH_16470 [XWY77674.1]
  ACODNH_04080 (fragment) [XWY78382.1]
  ACODNH_07205 [XWY79813.1]
  ACODNH_15010 [XWY77397.1]
  ACODNH_04070 [XWY78381.1]
  ACODNH_04070 [XWY78381.1]
  ACODNH_18945 [XWY78122.1]
  ACODNH_18945 [XWY78122.1]
  ACODNH_16445 [XWY77669.1]
  ACODNH_16445 [XWY77669.1]
  ACODNH_22115 [XWY80427.1]
  ACODNH_22070 [XWY80418.1]
  ACODNH_22955 (fragment) [XWY80264.1]
  ACODNH_18865 [XWY78108.1]
  ACODNH_23370 [XWY80336.1]
  ACODNH_00745 [XWY76357.1]
  ACODNH_05010 [XWY79795.1]
GT20
  ACODNH_15285 [XWY77451.1]
GT21
  ACODNH_21045 [XWY79937.1]
GT66
  ACODNH_12775 [XWY76985.1]
  ACODNH_16435 [XWY77667.1]
GT75
  ACODNH_18150 [XWY77977.1]
GTnc
  ACODNH_00815 (fragment) [XWY76366.1]
PL12
  ACODNH_22120 [XWY80428.1]
PL38
  ACODNH_12855 [XWY79851.1]
CE14
  ACODNH_20615 (fragment) [XWY80203.1]